AGORA2 Bacteroides stercoris ERR1204039: Cell wall biosynthesis
Organism: Bacteroides stercoris ERR1204039
29 reactions and 14 genes.

1. glucosamine-1-phosphate N-acetyltransferase, EC 2.3.1.157
   Acetyl-CoA + D-Glucosamine 1-phosphate → N-Acetyl-D-glucosamine 1-phosphate + CoA + H+  (cytosol)

2. glutamine synthetase (uaaAgld), EC 6.3.1.2
   ATP + Ammonium + Undecaprenyl-diphospho-N-acetylmuramoyl-(N-acetylglucosamine)-L-alanyl-D-glutamyl-L-lysyl-D-alanyl-D-alanine → ADP + H+ + phosphate + Undecaprenyl-diphospho-N-acetylmuramoyl-(N-acetylglucosamine)-L-alanyl-D-glutaminyl-L-lysyl-D-alanyl-D-alanine  (cytosol)
   Genes: ERR1204039.contigs.RAST.CDS.110

3. phosphoglucosamine mutase, EC 5.4.2.10
   D-Glucosamine 1-phosphate ⇌ D-Glucosamine 6-phosphate  (cytosol)
   Genes: ERR1204039.contigs.RAST.CDS.2689

4. DTDP-4-Dehydrorhamnose 3, 5-Epimerase, EC 5.1.3.13
   dTDP-4-dehydro-6-deoxy-alpha-D-glucose(2-) → dTDP-4-dehydro-6-deoxy-L-mannose(2-)  (cytosol)
   Genes: ERR1204039.contigs.RAST.CDS.415

5. myristoyl-lipoteichoic acid synthesis (n=24), linked, N-acetylglucosamine substituted, EC 2.7.8.-
   Myristoyllipoteichoic acid (n=24), linked, unsubstituted + 24 UDP-N-acetyl-alpha-D-glucosamine(2-) ⇌ 24 H+ + Myristoyllipoteichoic acid (n=24), linked, N-acetyl-D-glucosamine + 24 UDP  (cytosol)
   Genes: ERR1204039.contigs.RAST.CDS.1090

6. palmitoyl-lipoteichoic acid synthesis (n=24), linked, N-acetylglucosamine substituted, EC 2.7.8.-
   Palmitoyllipoteichoic acid (n=24), linked, unsubstituted + 24 UDP-N-acetyl-alpha-D-glucosamine(2-) ⇌ 24 H+ + Palmitoyllipoteichoic acid (n=24), linked, N-acetyl-D-glucosamine + 24 UDP  (cytosol)
   Genes: ERR1204039.contigs.RAST.CDS.1090

7. stearoyl-lipoteichoic acid synthesis (n=24), linked, N-acetylglucosamine substituted, EC 2.7.8.-
   Stearoyllipoteichoic acid (n=24), linked, unsubstituted + 24 UDP-N-acetyl-alpha-D-glucosamine(2-) ⇌ 24 H+ + Stearoyllipoteichoic acid (n=24), linked, N-acetyl-D-glucosamine + 24 UDP  (cytosol)
   Genes: ERR1204039.contigs.RAST.CDS.1090

8. anteisopentadecanoyl-lipoteichoic acid synthesis (n=24), linked, N-acetylglucosamine substituted, EC 2.7.8.-
   Anteisopentadecanoyllipoteichoic acid (n=24), linked, unsubstituted + 24 UDP-N-acetyl-alpha-D-glucosamine(2-) ⇌ Anteisopentadecanoyllipoteichoic acid (n=24), linked, N-acetyl-D-glucosamine + 24 H+ + 24 UDP  (cytosol)
   Genes: ERR1204039.contigs.RAST.CDS.1090

9. anteisoheptadecanoyl-lipoteichoic acid synthesis (n=24), linked, N-acetylglucosamine substituted, EC 2.7.8.-
   Anteisoheptadecanoyllipoteichoic acid (n=24), linked, unsubstituted + 24 UDP-N-acetyl-alpha-D-glucosamine(2-) ⇌ Anteisoheptadecanoyllipoteichoic acid (n=24), linked, N-acetyl-D-glucosamine + 24 H+ + 24 UDP  (cytosol)
   Genes: ERR1204039.contigs.RAST.CDS.1090

10. isotetradecanoyl-lipoteichoic acid synthesis (n=24), linked, N-acetylglucosamine substituted, EC 2.7.8.-
   Isotetradecanoyllipoteichoic acid (n=24), linked, unsubstituted + 24 UDP-N-acetyl-alpha-D-glucosamine(2-) ⇌ 24 H+ + Isotetradecanoyllipoteichoic acid (n=24), linked, N-acetyl-D-glucosamine + 24 UDP  (cytosol)
   Genes: ERR1204039.contigs.RAST.CDS.1090

11. isopentadecanoyl-lipoteichoic acid synthesis (n=24), linked, N-acetylglucosamine substituted, EC 2.7.8.-
   Isopentadecanoyllipoteichoic acid (n=24), linked, unsubstituted + 24 UDP-N-acetyl-alpha-D-glucosamine(2-) ⇌ 24 H+ + Isopentadecanoyllipoteichoic acid (n=24), linked, N-acetyl-D-glucosamine + 24 UDP  (cytosol)
   Genes: ERR1204039.contigs.RAST.CDS.1090

12. isohexadecanoyl-lipoteichoic acid synthesis (n=24), linked, N-acetylglucosamine substituted, EC 2.7.8.-
   Isohexadecanoyllipoteichoic acid (n=24), linked, unsubstituted + 24 UDP-N-acetyl-alpha-D-glucosamine(2-) ⇌ 24 H+ + Isohexadecanoyllipoteichoic acid (n=24), linked, N-acetyl-D-glucosamine + 24 UDP  (cytosol)
   Genes: ERR1204039.contigs.RAST.CDS.1090

13. isoheptadecanoyl-lipoteichoic acid synthesis (n=24), linked, N-acetylglucosamine substituted, EC 2.7.8.-
   Isoheptadecanoyllipoteichoic acid (n=24), linked, unsubstituted + 24 UDP-N-acetyl-alpha-D-glucosamine(2-) ⇌ 24 H+ + Isoheptadecanoyllipoteichoic acid (n=24), linked, N-acetyl-D-glucosamine + 24 UDP  (cytosol)
   Genes: ERR1204039.contigs.RAST.CDS.1090

14. teichuronic acid n=45 unlinked GalNAc-GlcA repeated
   45 UDP-N-acetyl-D-galactosamine(2-) + 45 UDP-D-glucuronate ⇌ 45 H+ + teichuronic acid (GlcA + GalNac, 45 repeating unit) + 45 UDP + 45 UMP  (cytosol)
   Genes: unknown genes and ERR1204039.contigs.RAST.CDS.2111 and unknown genes

15. UDP-N-acetylenolpyruvoylglucosamine reductase, EC 1.1.1.158
   H+ + NADPH + UDP-N-acetyl-3-O-(1-carboxyvinyl)-D-glucosamine → NADP+ + UDP-N-acetylmuramate  (cytosol)
   Genes: ERR1204039.contigs.RAST.CDS.1932

16. UDP-N-acetylmuramoyl-L-alanine synthetase, EC 6.3.2.8
   L-alanine + ATP + UDP-N-acetylmuramate → ADP + H+ + phosphate + UDP-N-acetylmuramoyl-L-alanine  (cytosol)
   Genes: ERR1204039.contigs.RAST.CDS.3280

17. UDP-N-acetylmuramoyl-L-alanyl-D-glutamate synthetase, EC 6.3.2.9
   ATP + D-Glutamate + UDP-N-acetylmuramoyl-L-alanine → ADP + H+ + phosphate + UDP-N-acetylmuramoyl-L-alanyl-D-glutamate  (cytosol)
   Genes: ERR1204039.contigs.RAST.CDS.3277

18. UDP-N-acetylmuramoyl-L-alanyl-D-glutamyl-meso-2,6-diaminopimelate synthetase, EC 6.3.2.13
   meso-2,6-Diaminoheptanedioate + ATP + UDP-N-acetylmuramoyl-L-alanyl-D-glutamate → ADP + H+ + phosphate + UDP-N-acetylmuramoyl-L-alanyl-D-gamma-glutamyl-meso-2,6-diaminopimelate  (cytosol)
   Genes: ERR1204039.contigs.RAST.CDS.3275

19. UDP-N-acetylmuramoyl-L-alanyl-D-glutamyl-meso-2,6-diaminopimeloyl-D-alanyl-D-alanine synthetase, EC 6.3.2.15
   D-Alanyl-D-alanine + ATP + UDP-N-acetylmuramoyl-L-alanyl-D-gamma-glutamyl-meso-2,6-diaminopimelate → ADP + H+ + phosphate + UDP-N-acetylmuramoyl-L-alanyl-D-glutamyl-meso-2,6-diaminopimeloyl-D-alanyl-D-alanine  (cytosol)

20. phospho-N-acetylmuramoyl-pentapeptide-transferase (meso-2,6-diaminopimelate), EC 2.7.8.13
   Undecaprenyl phosphate + UDP-N-acetylmuramoyl-L-alanyl-D-glutamyl-meso-2,6-diaminopimeloyl-D-alanyl-D-alanine → Undecaprenyl-diphospho-N-acetylmuramoyl-L-alanyl-D-glutamyl-meso-2,6-diaminopimeloyl-D-alanyl-D-alanine + UMP  (cytosol)
   Genes: ERR1204039.contigs.RAST.CDS.3276

21. UDP-N-acetylglucosamine-N-acetylmuramyl-(pentapeptide)pyrophosphoryl-undecaprenol N-acetylglucosamine transferase, EC 2.4.1.227
   UDP-N-acetyl-alpha-D-glucosamine(2-) + Undecaprenyl-diphospho-N-acetylmuramoyl-L-alanyl-D-glutamyl-meso-2,6-diaminopimeloyl-D-alanyl-D-alanine → H+ + Undecaprenyl-diphospho-N-acetylmuramoyl-(N-acetylglucosamine)-L-ala-D-glu-meso-2,6-diaminopimeloyl-D-ala-D-ala + UDP  (cytosol)
   Genes: ERR1204039.contigs.RAST.CDS.3279

22. glutamine synthetase (uaagmda), EC 6.3.1.2
   ATP + Ammonium + Undecaprenyl-diphospho-N-acetylmuramoyl-(N-acetylglucosamine)-L-ala-D-glu-meso-2,6-diaminopimeloyl-D-ala-D-ala → ADP + H+ + phosphate + Undecaprenyl-diphospho-N-acetylmuramoyl-(N-acetylglucosamine)-L-alanyl-D-glutaminyl-meso-2,6-diaminopimeloyl-D-alanyl-D-alanine  (cytosol)
   Genes: ERR1204039.contigs.RAST.CDS.110

23. Peptidoglycan subunit synthesis
   Peptidoglycan polymer (n-1 subunits) + H+ + Undecaprenyl-diphospho-N-acetylmuramoyl-(N-acetylglucosamine)-L-ala-D-glu-meso-2,6-diaminopimeloyl-D-ala-D-ala → Peptidoglycan polymer (n subunits) + CO2 + Undecaprenyl diphosphate  (cytosol)

24. undecaprenyl-diphosphatase, EC 3.6.1.27
   H2O + Undecaprenyl diphosphate → H+ + phosphate + Undecaprenyl phosphate  (cytosol)
   Genes: ERR1204039.contigs.RAST.CDS.1890

25. UDP-N-acetylglucosamine:undecaprenylphosphate N-acetylglucosamine -1-phosphate transferase, EC 2.7.8.33
   UDP-N-acetyl-alpha-D-glucosamine(2-) + Undecaprenyl phosphate → UMP + Undecaprenyl diphospho N-acetyl-glucosamine  (cytosol)
   Genes: ERR1204039.contigs.RAST.CDS.1090

26. phospho-N-acetylmuramoyl-pentapeptide-transferase (gamma-glutamate), EC 2.7.8.13
   UDP-N-acetylmuramoyl-L-alanyl-gamma-D-glutamyl-L-lysyl-D-alanyl-D-alanine + Undecaprenyl phosphate → Undecaprenyl-diphospho-N-acetylmuramoyl-L-alanyl-gamma-D-glutamyl-L-lysyl-D-alanyl-D-alanine + UMP  (cytosol)
   Genes: ERR1204039.contigs.RAST.CDS.3276

27. UDP-N-acetylglucosamine-N-acetylmuramyl-(pentapeptide)pyrophosphoryl-undecaprenol N-acetylglucosamine transferase, EC 2.4.1.227
   Undecaprenyl-diphospho-N-acetylmuramoyl-L-alanyl-gamma-D-glutamyl-L-lysyl-D-alanyl-D-alanine + UDP-N-acetyl-alpha-D-glucosamine(2-) → H+ + Undecaprenyl-diphospho-N-acetylmuramoyl-(N-acetylglucosamine)-L-alanyl-gamma-D-glutamyl-L-lysyl-D-alanyl-D-alanine + UDP  (cytosol)
   Genes: ERR1204039.contigs.RAST.CDS.3279

28. glutamine synthetase (uaaGgla), EC 6.3.1.2
   ATP + Ammonium + Undecaprenyl-diphospho-N-acetylmuramoyl-(N-acetylglucosamine)-L-alanyl-gamma-D-glutamyl-L-lysyl-D-alanyl-D-alanine → ADP + H+ + phosphate + Undecaprenyl-diphospho-N-acetylmuramoyl-(N-acetylglucosamine)-L-alanyl-D-isoglutaminyl-L-lysyl-D-alanyl-D-alanine  (cytosol)
   Genes: ERR1204039.contigs.RAST.CDS.110

29. Undecaprenyl diphosphate synthase, EC 2.5.1.31
   Farnesyl diphosphate + 8 Isopentenyl diphosphate → 8 Diphosphate + Undecaprenyl diphosphate  (cytosol)
   Genes: ERR1204039.contigs.RAST.CDS.3405 or ERR1204039.contigs.RAST.CDS.3155